Organism: Oxylabes madagascariensis. Proteins placed by automatic annotation (unreviewed entries).

Sub-pathway: dimethylallyl diphosphate from isopentenyl diphosphate
Step 1 of 1: isopentenyl-diphosphate Delta-isomerase (EC 5.3.3.2). Genes: Idi1 (OXYMAD_R00776, A0A7L2R0C6)
  isopentenyl diphosphate = dimethylallyl diphosphate [RHEA:23284]

Pathway: dimethylallyl diphosphate biosynthesis (isoprenoid biosynthesis) in Oxylabes madagascariensis.
